Organism: Arabis nemorensis. Proteins placed by automatic annotation (unreviewed entries).

Other members. Genes: ANE_LOCUS13926 (A0A565BPJ0)

Pathway: phospholipid metabolism (lipid metabolism) in Arabis nemorensis.
